One subsystem of EMBL GEMs Sphingomonas pruni NBRC 15498, a genome-scale metabolic model of Sphingomonas pruni NBRC 15498: 59 reactions and 31 genes.
The model file names no subsystems; reactions are grouped by the subsystem or pathway that their identifiers have in BiGG, VMH, KEGG or MetaCyc, so a group may be only a fragment of its pathway.

- H+ [extracellular space] + 2-Phosphoglycolate [extracellular space] ⇌ 2-Phosphoglycolate [cytosol] + H+ [cytosol]. 2 Phosphoglycolate transport inout via proton symport, no gene assigned.
- L Arabinitol [extracellular space] ⇌ L Arabinitol [cytosol]. L arabinitol transport via passive diffusion, no gene assigned.
- Phosphoenolpyruvate [cytosol] + N-Acetyl-D-glucosamine [extracellular space] → N-Acetyl-D-glucosamine 6-phosphate [cytosol] + Pyruvate [cytosol]. N-Acetyl-D-glucosamine transport via PEP:Pyr PTS, encoded by WP_066583121.1 and WP_066588600.1 and WP_066589814.1.
- L-Arabinose [extracellular space] + H+ [extracellular space] ⇌ L-Arabinose [cytosol] + H+ [cytosol]. L-arabinose transport via proton symport, encoded by WP_066590287.1.
- L-Aspartate [extracellular space] + H+ [extracellular space] ⇌ L-Aspartate [cytosol] + H+ [cytosol]. L aspartate reversible transport via proton symport, encoded by WP_066583721.1.
- Cadmium [cytosol] + H+ [extracellular space] + Potassium [extracellular space] → H+ [cytosol] + Potassium [cytosol] + Cadmium [extracellular space]. Cadminum transport out via antiport, encoded by WP_066589805.1.
- ATP [cytosol] + H2O [cytosol] + Choline sulfate [extracellular space] → ADP [cytosol] + H+ [cytosol] + Phosphate [cytosol] + Choline sulfate [cytosol]. Choline sulfate transport in via ABC system, no gene assigned.
- Citrate [extracellular space] + H+ [extracellular space] + Nickel [extracellular space] → Citrate [cytosol] + H+ [cytosol] + Nickel [cytosol]. Citrate transport in via Ni complex, no gene assigned.
- Co2+ [cytosol] ⇌ Co2+ [extracellular space]. Cobalt (Co+2) transport via diffusion (extracellular to cytoplasm), encoded by WP_066588804.1.
- ATP [cytosol] + H2O [cytosol] + L-Cystathionine [extracellular space] → ADP [cytosol] + L-Cystathionine [cytosol] + H+ [cytosol] + Phosphate [cytosol]. L cystine transport via ABC system, no gene assigned.
- Cytidine [extracellular space] + H+ [extracellular space] → Cytidine [cytosol] + H+ [cytosol]. Cytidine transport in via proton symport, encoded by WP_066586949.1.
- H+ [extracellular space] + Dextrin [extracellular space] → H+ [cytosol] + Dextrin [cytosol]. Dextrin transport in via proton symport, no gene assigned.
- ATP [cytosol] + H2O [cytosol] + Fe2+ [extracellular space] → ADP [cytosol] + Fe2+ [cytosol] + H+ [cytosol] + Phosphate [cytosol]. Iron (II) transport via ABC system, encoded by WP_066584345.1 or WP_066585841.1.
- H+ [extracellular space] + Folate [extracellular space] ⇌ H+ [cytosol] + Folate [cytosol]. Folate transport via proton simport, no gene assigned.
- Phosphoenolpyruvate [cytosol] + D-Fructose [extracellular space] → D-Fructose 1-phosphate [cytosol] + Pyruvate [cytosol]. D-fructose transport via PEP:Pyr PTS, encoded by WP_066589434.1.
- D-Fructose [periplasm] + H+ [periplasm] → D-Fructose [cytosol] + H+ [cytosol]. D-fructose transport in via proton symport (periplasm), encoded by WP_066592389.1.
- Fumarate [extracellular space] + H+ [extracellular space] ⇌ Fumarate [cytosol] + H+ [cytosol]. Fumarate reversible transport via symport, encoded by WP_066587456.1.
- D-Galactonate [extracellular space] + H+ [extracellular space] ⇌ D-Galactonate [cytosol] + H+ [cytosol]. D-galactonate transport via proton symport, reversible, encoded by WP_084251047.1.
- D-Galactose [extracellular space] + H+ [extracellular space] → D-Galactose [cytosol] + H+ [cytosol]. D galactose transport in via proton symport, encoded by WP_066586067.1 or WP_066590287.1 or WP_084251270.1.
- D-Galacturonate [extracellular space] + H+ [extracellular space] ⇌ D-Galacturonate [cytosol] + H+ [cytosol]. D-galacturonate transport via proton symport, reversible, encoded by WP_066587719.1 or WP_066590286.1.
- D-Gluconate [extracellular space] + H+ [extracellular space] ⇌ D-Gluconate [cytosol] + H+ [cytosol]. D-gluconate transport via proton symport, reversible, no gene assigned.
- D-Glucuronate [extracellular space] + H+ [extracellular space] ⇌ D-Glucuronate [cytosol] + H+ [cytosol]. D-glucuronate transport via proton symport, reversible, encoded by WP_066587719.1 or WP_066590286.1.
- ATP [cytosol] + H2O [cytosol] + Beta-1,3/1,4-glucan (Barley, n=6, Glc beta1->3,4 Glc) [extracellular space] → ADP [cytosol] + H+ [cytosol] + Phosphate [cytosol] + Beta-1,3/1,4-glucan (Barley, n=6, Glc beta1->3,4 Glc) [cytosol]. Glucan transport via ATP transporter, no gene assigned.
- ATP [cytosol] + H2O [cytosol] + Beta-1,3/1,4-glucan (Barley, n=4, Glc beta1->3,4 Glc) [extracellular space] → ADP [cytosol] + H+ [cytosol] + Phosphate [cytosol] + Beta-1,3/1,4-glucan (Barley, n=4, Glc beta1->3,4 Glc) [cytosol]. Glucan transport via ATP transporter, no gene assigned.
- L-Glutamate [extracellular space] + H+ [extracellular space] ⇌ L-Glutamate [cytosol] + H+ [cytosol]. L glutamate transport via proton symport  reversible, encoded by WP_066583721.1 or WP_066587456.1.
- L-Glutamate [extracellular space] + Sodium [extracellular space] → L-Glutamate [cytosol] + Sodium [cytosol]. Na+/glutamate symport, encoded by WP_066583721.1 or WP_066587456.1.
- Glycine betaine [extracellular space] + H+ [extracellular space] ⇌ Glycine betaine [cytosol] + H+ [cytosol]. Glycine betaine transport via proton symport, reversible, no gene assigned.
- ATP [cytosol] + H2O [cytosol] + Bicarbonate [extracellular space] → ADP [cytosol] + H+ [cytosol] + Bicarbonate [cytosol] + Phosphate [cytosol]. Bicarbonate transport via ABC, no gene assigned.
- ATP [cytosol] + H2O [cytosol] + Hexanesulfonate [extracellular space] → ADP [cytosol] + H+ [cytosol] + Phosphate [cytosol] + Hexanesulfonate [cytosol]. Hexanesulfonate transport via ABC system, no gene assigned.
- H+ [extracellular space] + 4-Hydroxyphenylacetate [extracellular space] ⇌ H+ [cytosol] + 4-Hydroxyphenylacetate [cytosol]. Ydroxyphenylacetate transport in via proton symporter, no gene assigned.
- H+ [extracellular space] + Myo-Inositol [extracellular space] ⇌ H+ [cytosol] + Myo-Inositol [cytosol]. Inositol transport in via proton symport, encoded by WP_066590287.1.
- ATP [cytosol] + H2O [cytosol] + Laminaribiose [extracellular space] → ADP [cytosol] + H+ [cytosol] + Phosphate [cytosol] + Laminaribiose [cytosol]. Laminoribiose transport via ABC-transporter, no gene assigned.
- H+ [extracellular space] + L-Malate [extracellular space] ⇌ H+ [cytosol] + L-Malate [cytosol]. L malate reversible transport via proton symport, encoded by WP_066587456.1.
- H+ [periplasm] + L-Malate [periplasm] ⇌ H+ [cytosol] + L-Malate [cytosol]. Malate transport via diffusion (periplasm to cytosol), no gene assigned.
- ATP [cytosol] + H2O [cytosol] + Maltose [extracellular space] → ADP [cytosol] + H+ [cytosol] + Maltose [cytosol] + Phosphate [cytosol]. Maltose transport via ABC system (EC 3.6.3.19), no gene assigned.
- ATP [cytosol] + H2O [cytosol] + Maltoheptaose [extracellular space] → ADP [cytosol] + H+ [cytosol] + Maltoheptaose [cytosol] + Phosphate [cytosol]. MALTHPabc, no gene assigned.
- ATP [cytosol] + H2O [cytosol] + Mannotetraose [extracellular space] → ADP [cytosol] + H+ [cytosol] + Phosphate [cytosol] + Mannotetraose [cytosol]. Mannotetraose transport via ABC transporter, no gene assigned.
- ATP [cytosol] + H2O [cytosol] + Magnesium [extracellular space] → ADP [cytosol] + H+ [cytosol] + Magnesium [cytosol] + Phosphate [cytosol]. Magnesium transport via ABC system (EC 3.6.3.2), encoded by WP_084250830.1.
- Magnesium [extracellular space] → Magnesium [cytosol]. Magnesium transport in/out via permease (no H+), encoded by WP_066584152.1 or WP_066588804.1.
- H+ [extracellular space] + Mn2+ [extracellular space] → H+ [cytosol] + Mn2+ [cytosol]. Manganese transport in via proton symport, encoded by WP_066585741.1 or WP_084251032.1.
- Sodium [cytosol] + 2 H+ [extracellular space] → 2 H+ [cytosol] + Sodium [extracellular space]. Sodium proton antiporter (H:NA is 2), encoded by WP_066584372.1.
- H+ [extracellular space] + Nitrate [extracellular space] → H+ [cytosol] + Nitrate [cytosol]. Nitrate transport in via proton symport, encoded by WP_066591029.1.
- H+ [periplasm] + Undecaprenyl diphosphate galactose-rhamnose-mannose-abequose-acetyl [cytosol] → H+ [cytosol] + Undecaprenyl diphosphate galactose-rhamnose-mannose-abequose-acetyl [periplasm]. O-antigen unit (O5) translocase, no gene assigned.
- Undecaprenyl diphosphate galactose-rhamnose-mannose-abequose-acetyl [periplasm] → Undecaprenyl diphosphate galactose-rhamnose-mannose-abequose-acetyl [extracellular space]. O-antigen unit (O5) translocase, no gene assigned.
- H+ [periplasm] + Octadecanoate (n-C18:0) [periplasm] → H+ [cytosol] + Octadecanoate (n-C18:0) [cytosol]. Octadecanoate transport via proton symport, encoded by WP_066587273.1.
- H+ [periplasm] + Octadecenoate (n-C18:1) [periplasm] → H+ [cytosol] + Octadecenoate (n-C18:1) [cytosol]. Octadecenoate transport via proton symport, encoded by WP_066587273.1.
- ATP [cytosol] + H2O [cytosol] + Phosphate [extracellular space] → ADP [cytosol] + H+ [cytosol] + 2 Phosphate [cytosol]. Phosphate transport via ABC system (EC 3.6.3.27), encoded by WP_066591926.1.
- H+ [extracellular space] + Shikimate [extracellular space] ⇌ H+ [cytosol] + Shikimate [cytosol]. SKMt2, encoded by WP_066584841.1.
- H+ [extracellular space] + Sulfate [extracellular space] → H+ [cytosol] + Sulfate [cytosol]. Sulfate transport in via proton symport, encoded by WP_066586190.1.
- Sulfur [extracellular space] ⇌ Sulfur [cytosol]. Sulfur diffusion, spontaneous (no gene).
- ATP [cytosol] + H2O [cytosol] + Sulfate [extracellular space] → ADP [cytosol] + H+ [cytosol] + Phosphate [cytosol] + Sulfate [cytosol]. Sulfate transport via ABC system (EC 3.6.3.25), encoded by WP_084250869.1.
- ATP [cytosol] + H2O [cytosol] + Taurine [extracellular space] → ADP [cytosol] + H+ [cytosol] + Phosphate [cytosol] + Taurine [cytosol]. Taurine transport via ABC system (EC 3.6.3.36), no gene assigned.
- H+ [extracellular space] + Thymidine [extracellular space] → H+ [cytosol] + Thymidine [cytosol]. Thymidine transport in via proton symport, encoded by WP_066586949.1.
- H+ [extracellular space] + Thymine [extracellular space] ⇌ H+ [cytosol] + Thymine [cytosol]. Thymine transport inout via proton symport, no gene assigned.
- Phosphoenolpyruvate [cytosol] + Trehalose [extracellular space] → Pyruvate [cytosol] + Alpha,alpha'-Trehalose 6-phosphate [cytosol]. Trehalose transport via PEP:Pyr PTS (EC 2.7.1.69), no gene assigned.
- ATP [cytosol] + H2O [cytosol] + Thiosulfate [extracellular space] → ADP [cytosol] + H+ [cytosol] + Phosphate [cytosol] + Thiosulfate [cytosol]. Thiosulfate transport via ABC system (EC 3.6.3.25), encoded by WP_084250869.1.
- Zinc [cytosol] + H+ [extracellular space] + Potassium [extracellular space] → H+ [cytosol] + Potassium [cytosol] + Zinc [extracellular space]. Zinc transport out via antiport, encoded by WP_066589805.1.
- ATP [cytosol] + H2O [cytosol] + Cu2+ [extracellular space] → ADP [cytosol] + Cu2+ [cytosol] + H+ [cytosol] + Phosphate [cytosol]. Copper transport via ABC system (EC 3.6.3.4), encoded by WP_066590481.1.
- ATP [cytosol] + Cu2+ [cytosol] + H2O [cytosol] → ADP [cytosol] + H+ [cytosol] + Phosphate [cytosol] + Cu2+ [extracellular space]. Copper export via ATPase (EC 3.6.3.4), encoded by WP_066590481.1 or WP_066591675.1.

Subsystem: Transport